Clusters of the STRING functional association network
Organism: Campylobacter coli

Threonine biosynthetic process: lysC (Aspartokinase); asd (Aspartate-semialdehyde dehydrogenase); thrC (Threonine synthase); hom (Homoserine dehydrogenase); thrB (Homoserine kinase)
Arginine biosynthesis: argF (Ornithine carbamoyltransferase); argH1 (Argininosuccinate lyase 1); argG (Argininosuccinate synthase); argD (Acetylornithine aminotransferase); argB (Acetylglutamate kinase); argC (N-acetyl-gamma-glutamyl-phosphate reductase)
Nucleoside monophosphate metabolic process, and Ribonucleoside-diphosphate reductase complex: purB (Adenylosuccinate lyase); nrdA (Ribonucleoside-diphosphate reductase 1 subunit alpha); thyX (Thymidylate synthase ThyX); pyrG (CTP synthase); purM (Phosphoribosylformylglycinamidine cyclo-ligase); purA (Adenylosuccinate synthetase); carA (Carbamoyl-phosphate synthase small chain); ALU98947.1 (Non-canonical purine NTP pyrophosphatase); ALU98951.1 (Xanthine-guanine phosphoribosyltransferase); dcd (Deoxycytidine triphosphate deaminase); purD (Phosphoribosylamine--glycine ligase); guaA (GMP synthase [glutamine-hydrolyzing]); pyrC_1 (Dihydroorotase); gmk (Guanylate kinase); pyrB (Aspartate carbamoyltransferase); guaB (Inosine-5'-monophosphate dehydrogenase); apt (Adenine phosphoribosyltransferase); purH (Bifunctional purine biosynthesis protein PurH); purL (Phosphoribosylformylglycinamidine synthase 2); folD (Bifunctional protein FolD protein); pyrD (Dihydroorotate dehydrogenase (quinone)); tmk_1 (Thymidylate kinase); purE (N5-carboxyaminoimidazole ribonucleotide mutase); adk (Adenylate kinase); purQ (Phosphoribosylformylglycinamidine synthase 1); yexA (Phosphoribosylformylglycinamidine synthase subunit PurS); purC (Phosphoribosylaminoimidazole-succinocarboxamide synthase); glyA (Serine hydroxymethyltransferase); pyrF (Orotidine 5'-phosphate decarboxylase); ndk (Nucleoside diphosphate kinase); surE (5'-nucleotidase SurE); carB (Carbamoyl-phosphate synthase large chain); pyrC_2 (Dihydroorotase); pyrE (Orotate phosphoribosyltransferase); nrdB (Ribonucleoside-diphosphate reductase subunit beta); purF (Amidophosphoribosyltransferase precursor); purN (Phosphoribosylglycinamide formyltransferase)
Ribonucleoside monophosphate biosynthetic process: purB (Adenylosuccinate lyase); thyX (Thymidylate synthase ThyX); purM (Phosphoribosylformylglycinamidine cyclo-ligase); purA (Adenylosuccinate synthetase); carA (Carbamoyl-phosphate synthase small chain); purD (Phosphoribosylamine--glycine ligase); pyrC_1 (Dihydroorotase); pyrB (Aspartate carbamoyltransferase); purH (Bifunctional purine biosynthesis protein PurH); purL (Phosphoribosylformylglycinamidine synthase 2); folD (Bifunctional protein FolD protein); pyrD (Dihydroorotate dehydrogenase (quinone)); purE (N5-carboxyaminoimidazole ribonucleotide mutase); purQ (Phosphoribosylformylglycinamidine synthase 1); yexA (Phosphoribosylformylglycinamidine synthase subunit PurS); purC (Phosphoribosylaminoimidazole-succinocarboxamide synthase); glyA (Serine hydroxymethyltransferase); pyrF (Orotidine 5'-phosphate decarboxylase); carB (Carbamoyl-phosphate synthase large chain); pyrC_2 (Dihydroorotase); pyrE (Orotate phosphoribosyltransferase); purF (Amidophosphoribosyltransferase precursor); purN (Phosphoribosylglycinamide formyltransferase)
Purine biosynthesis: purB (Adenylosuccinate lyase); thyX (Thymidylate synthase ThyX); purM (Phosphoribosylformylglycinamidine cyclo-ligase); purA (Adenylosuccinate synthetase); purD (Phosphoribosylamine--glycine ligase); purH (Bifunctional purine biosynthesis protein PurH); purL (Phosphoribosylformylglycinamidine synthase 2); folD (Bifunctional protein FolD protein); purE (N5-carboxyaminoimidazole ribonucleotide mutase); purQ (Phosphoribosylformylglycinamidine synthase 1); yexA (Phosphoribosylformylglycinamidine synthase subunit PurS); purC (Phosphoribosylaminoimidazole-succinocarboxamide synthase); glyA (Serine hydroxymethyltransferase); purF (Amidophosphoribosyltransferase precursor); purN (Phosphoribosylglycinamide formyltransferase)
IMP metabolic process: purM (Phosphoribosylformylglycinamidine cyclo-ligase); purD (Phosphoribosylamine--glycine ligase); purL (Phosphoribosylformylglycinamidine synthase 2); purQ (Phosphoribosylformylglycinamidine synthase 1); yexA (Phosphoribosylformylglycinamidine synthase subunit PurS); purF (Amidophosphoribosyltransferase precursor); purN (Phosphoribosylglycinamide formyltransferase)
De novo UMP biosynthetic process: carA (Carbamoyl-phosphate synthase small chain); pyrB (Aspartate carbamoyltransferase); pyrF (Orotidine 5'-phosphate decarboxylase); carB (Carbamoyl-phosphate synthase large chain); pyrE (Orotate phosphoribosyltransferase)
Mixed, incl. GMP metabolic process, and AMP salvage: nrdA (Ribonucleoside-diphosphate reductase 1 subunit alpha); ALU98947.1 (Non-canonical purine NTP pyrophosphatase); ALU98951.1 (Xanthine-guanine phosphoribosyltransferase); guaA (GMP synthase [glutamine-hydrolyzing]); gmk (Guanylate kinase); guaB (Inosine-5'-monophosphate dehydrogenase); apt (Adenine phosphoribosyltransferase); tmk_1 (Thymidylate kinase); adk (Adenylate kinase); ndk (Nucleoside diphosphate kinase); surE (5'-nucleotidase SurE); nrdB (Ribonucleoside-diphosphate reductase subunit beta)
GMP metabolic process, and Nucleoside phosphate catabolic process: ALU98947.1 (Non-canonical purine NTP pyrophosphatase); ALU98951.1 (Xanthine-guanine phosphoribosyltransferase); guaA (GMP synthase [glutamine-hydrolyzing]); gmk (Guanylate kinase); guaB (Inosine-5'-monophosphate dehydrogenase); apt (Adenine phosphoribosyltransferase); surE (5'-nucleotidase SurE)
Ribonucleoside-diphosphate reductase complex, and Nucleotide biosynthesis: nrdA (Ribonucleoside-diphosphate reductase 1 subunit alpha); tmk_1 (Thymidylate kinase); adk (Adenylate kinase); ndk (Nucleoside diphosphate kinase); nrdB (Ribonucleoside-diphosphate reductase subunit beta)
Cellular modified amino acid metabolic process, and Riboflavin metabolism: folK (2-amino-4-hydroxy-6- hydroxymethyldihydropteridine pyrophosphokinase); ribD (Riboflavin biosynthesis protein RibD); ribBA (Riboflavin biosynthesis protein RibBA); folP (Dihydropteroate synthase); ribE (Riboflavin synthase); ribA (GTP cyclohydrolase-2); coaBC (Coenzyme A biosynthesis bifunctional protein CoaBC); coaD (Phosphopantetheine adenylyltransferase); coaX (Type III pantothenate kinase); ribH (6,7-dimethyl-8-ribityllumazine synthase); ALV00259.1 (Dihydroneopterin aldolase); bla (Beta-lactamase OXA-10 precursor); panB (3-methyl-2-oxobutanoate hydroxymethyltransferase); panC (Pantothenate synthetase); panD (Aspartate 1-decarboxylase precursor); folE (GTP cyclohydrolase 1)
Riboflavin metabolism: ribD (Riboflavin biosynthesis protein RibD); ribBA (Riboflavin biosynthesis protein RibBA); ribE (Riboflavin synthase); ribA (GTP cyclohydrolase-2); ribH (6,7-dimethyl-8-ribityllumazine synthase)
Pantothenate metabolic process, and Coenzyme A biosynthesis: coaBC (Coenzyme A biosynthesis bifunctional protein CoaBC); coaD (Phosphopantetheine adenylyltransferase); coaX (Type III pantothenate kinase); panB (3-methyl-2-oxobutanoate hydroxymethyltransferase); panC (Pantothenate synthetase); panD (Aspartate 1-decarboxylase precursor)
Carbon metabolism: tktA (Transketolase 1); acsA_1 (Acetyl-coenzyme A synthetase); pgi (Glucose-6-phosphate isomerase); nifJ (Pyruvate-flavodoxin oxidoreductase); serA_1 (D-3-phosphoglycerate dehydrogenase); gap (Glyceraldehyde-3-phosphate dehydrogenase); pgk (Phosphoglycerate kinase); tpiA (Triosephosphate isomerase); fumC (Fumarate hydratase class II); ALU98997.1 (3-hydroxybutyryl-CoA dehydrogenase); accB (Biotin carboxyl carrier protein of acetyl-CoA carboxylase); accC (Biotin carboxylase); maeB (NADP-dependent malic enzyme); fba (Fructose-bisphosphate aldolase); ldh (L-lactate dehydrogenase); cfiB (2-oxoglutarate carboxylase small subunit); cfiA (2-oxoglutarate carboxylase large subunit); pckA (Phosphoenolpyruvate carboxykinase [ATP]); serA_2 (D-3-phosphoglycerate dehydrogenase); fbp (Fructose-1,6-bisphosphatase class 1); acnB (Aconitate hydratase 2); ackA (Acetate kinase); pta (Phosphate acetyltransferase); ALU99909.1 (Hypothetical protein); ALV00079.1 (Hypothetical protein); oorC (2-oxoglutarate-acceptor oxidoreductase subunit OorC); korB (2-oxoglutarate oxidoreductase subunit KorB); korA (2-oxoglutarate oxidoreductase subunit KorA); hydA_3 (Periplasmic [Fe] hydrogenase large subunit); sucD (Succinyl-CoA ligase [ADP-forming] subunit alpha); sucC (Succinyl-CoA ligase [ADP-forming] subunit beta); mdh (Malate dehydrogenase); icd2 (Isocitrate dehydrogenase [NADP] 2); aldA (Lactaldehyde dehydrogenase); accA (Acetyl-coenzyme A carboxylase carboxyl transferase subunit alpha); gpmI (2,3-bisphosphoglycerate-independent phosphoglycerate mutase); frdB (Fumarate reductase iron-sulfur subunit); frdA (Fumarate reductase flavoprotein subunit); frdC (Fumarate reductase cytochrome b subunit); mqo (Malate:quinone oxidoreductase); pyk (Pyruvate kinase); serC (Phosphoserine aminotransferase); tal (Transaldolase); prpD (2-methylcitrate dehydratase); prpC (2-methylcitrate synthase); prpB (Methylisocitrate lyase); acsA_2 (Acetyl-coenzyme A synthetase); accD (Acetyl-coenzyme A carboxylase carboxyl transferase subunit beta); eno (Enolase); gltA (Citrate synthase)
Pyruvate metabolism, and Tricarboxylic acid cycle: acsA_1 (Acetyl-coenzyme A synthetase); nifJ (Pyruvate-flavodoxin oxidoreductase); fumC (Fumarate hydratase class II); ALU98997.1 (3-hydroxybutyryl-CoA dehydrogenase); accB (Biotin carboxyl carrier protein of acetyl-CoA carboxylase); accC (Biotin carboxylase); maeB (NADP-dependent malic enzyme); ldh (L-lactate dehydrogenase); cfiB (2-oxoglutarate carboxylase small subunit); cfiA (2-oxoglutarate carboxylase large subunit); acnB (Aconitate hydratase 2); ackA (Acetate kinase); pta (Phosphate acetyltransferase); ALV00079.1 (Hypothetical protein); oorC (2-oxoglutarate-acceptor oxidoreductase subunit OorC); korB (2-oxoglutarate oxidoreductase subunit KorB); korA (2-oxoglutarate oxidoreductase subunit KorA); hydA_3 (Periplasmic [Fe] hydrogenase large subunit); sucD (Succinyl-CoA ligase [ADP-forming] subunit alpha); sucC (Succinyl-CoA ligase [ADP-forming] subunit beta); mdh (Malate dehydrogenase); icd2 (Isocitrate dehydrogenase [NADP] 2); aldA (Lactaldehyde dehydrogenase); accA (Acetyl-coenzyme A carboxylase carboxyl transferase subunit alpha); frdB (Fumarate reductase iron-sulfur subunit); frdA (Fumarate reductase flavoprotein subunit); frdC (Fumarate reductase cytochrome b subunit); mqo (Malate:quinone oxidoreductase); prpD (2-methylcitrate dehydratase); prpC (2-methylcitrate synthase); prpB (Methylisocitrate lyase); acsA_2 (Acetyl-coenzyme A synthetase); accD (Acetyl-coenzyme A carboxylase carboxyl transferase subunit beta); gltA (Citrate synthase)
Citrate cycle (TCA cycle), and acetyl-CoA carboxylase complex: nifJ (Pyruvate-flavodoxin oxidoreductase); fumC (Fumarate hydratase class II); accB (Biotin carboxyl carrier protein of acetyl-CoA carboxylase); accC (Biotin carboxylase); maeB (NADP-dependent malic enzyme); ldh (L-lactate dehydrogenase); cfiB (2-oxoglutarate carboxylase small subunit); cfiA (2-oxoglutarate carboxylase large subunit); ALV00079.1 (Hypothetical protein); oorC (2-oxoglutarate-acceptor oxidoreductase subunit OorC); korB (2-oxoglutarate oxidoreductase subunit KorB); korA (2-oxoglutarate oxidoreductase subunit KorA); hydA_3 (Periplasmic [Fe] hydrogenase large subunit); sucD (Succinyl-CoA ligase [ADP-forming] subunit alpha); sucC (Succinyl-CoA ligase [ADP-forming] subunit beta); mdh (Malate dehydrogenase); icd2 (Isocitrate dehydrogenase [NADP] 2); aldA (Lactaldehyde dehydrogenase); accA (Acetyl-coenzyme A carboxylase carboxyl transferase subunit alpha); frdB (Fumarate reductase iron-sulfur subunit); frdA (Fumarate reductase flavoprotein subunit); frdC (Fumarate reductase cytochrome b subunit); mqo (Malate:quinone oxidoreductase); accD (Acetyl-coenzyme A carboxylase carboxyl transferase subunit beta); gltA (Citrate synthase)
Citrate cycle (TCA cycle), and acetyl-CoA carboxylase complex: nifJ (Pyruvate-flavodoxin oxidoreductase); accB (Biotin carboxyl carrier protein of acetyl-CoA carboxylase); accC (Biotin carboxylase); ALV00079.1 (Hypothetical protein); oorC (2-oxoglutarate-acceptor oxidoreductase subunit OorC); korB (2-oxoglutarate oxidoreductase subunit KorB); korA (2-oxoglutarate oxidoreductase subunit KorA); hydA_3 (Periplasmic [Fe] hydrogenase large subunit); sucD (Succinyl-CoA ligase [ADP-forming] subunit alpha); sucC (Succinyl-CoA ligase [ADP-forming] subunit beta); icd2 (Isocitrate dehydrogenase [NADP] 2); accA (Acetyl-coenzyme A carboxylase carboxyl transferase subunit alpha); frdB (Fumarate reductase iron-sulfur subunit); frdA (Fumarate reductase flavoprotein subunit); frdC (Fumarate reductase cytochrome b subunit); accD (Acetyl-coenzyme A carboxylase carboxyl transferase subunit beta)
acetyl-CoA carboxylase complex, and CoA-ligase: accB (Biotin carboxyl carrier protein of acetyl-CoA carboxylase); accC (Biotin carboxylase); ALV00079.1 (Hypothetical protein); sucD (Succinyl-CoA ligase [ADP-forming] subunit alpha); sucC (Succinyl-CoA ligase [ADP-forming] subunit beta); accA (Acetyl-coenzyme A carboxylase carboxyl transferase subunit alpha); frdB (Fumarate reductase iron-sulfur subunit); frdA (Fumarate reductase flavoprotein subunit); frdC (Fumarate reductase cytochrome b subunit); accD (Acetyl-coenzyme A carboxylase carboxyl transferase subunit beta)
CoA-ligase, and Butanoate metabolism: sucD (Succinyl-CoA ligase [ADP-forming] subunit alpha); sucC (Succinyl-CoA ligase [ADP-forming] subunit beta); frdB (Fumarate reductase iron-sulfur subunit); frdA (Fumarate reductase flavoprotein subunit); frdC (Fumarate reductase cytochrome b subunit)
acetyl-CoA carboxylase complex: accB (Biotin carboxyl carrier protein of acetyl-CoA carboxylase); accC (Biotin carboxylase); ALV00079.1 (Hypothetical protein); accA (Acetyl-coenzyme A carboxylase carboxyl transferase subunit alpha); accD (Acetyl-coenzyme A carboxylase carboxyl transferase subunit beta)
Thiamin diphosphate-binding fold, and Pyruvate ferredoxin/flavodoxin oxidoreductase: nifJ (Pyruvate-flavodoxin oxidoreductase); oorC (2-oxoglutarate-acceptor oxidoreductase subunit OorC); korB (2-oxoglutarate oxidoreductase subunit KorB); korA (2-oxoglutarate oxidoreductase subunit KorA); hydA_3 (Periplasmic [Fe] hydrogenase large subunit); icd2 (Isocitrate dehydrogenase [NADP] 2)
Malate dehydrogenase activity, and Citrate synthase: fumC (Fumarate hydratase class II); maeB (NADP-dependent malic enzyme); mdh (Malate dehydrogenase); mqo (Malate:quinone oxidoreductase); gltA (Citrate synthase)
acetyl-CoA biosynthetic process: acsA_1 (Acetyl-coenzyme A synthetase); ALU98997.1 (3-hydroxybutyryl-CoA dehydrogenase); ackA (Acetate kinase); pta (Phosphate acetyltransferase); acsA_2 (Acetyl-coenzyme A synthetase)
Ribosome: rplU (50S ribosomal protein L21); rpmA (50S ribosomal protein L27); rpsT (30S ribosomal protein S20); rplQ (50S ribosomal protein L17); rpsD (30S ribosomal protein S4); rpsK (30S ribosomal protein S11); rpsM (30S ribosomal protein S13); infA (Translation initiation factor IF-1); rplM (50S ribosomal protein L13); rpsI (30S ribosomal protein S9); rpsB (30S ribosomal protein S2); tsf (Elongation factor Ts); rpsR (30S ribosomal protein S18); rpsF (30S ribosomal protein S6); rpsA (30S ribosomal protein S1); rpsO (30S ribosomal protein S15); rpmH (50S ribosomal protein L34); rpsP (30S ribosomal protein S16); rplI (50S ribosomal protein L9); efp (Elongation factor P); fusA (Elongation factor G); rpsG (30S ribosomal protein S7); rpsL (30S ribosomal protein S12); rpoBC_2 (Bifunctional DNA-directed RNA polymerase subunit beta-beta); rplL (50S ribosomal protein L7/L12); rplJ (50S ribosomal protein L10); rplA (50S ribosomal protein L1); rplK (50S ribosomal protein L11); rpmG2 (50S ribosomal protein L33 2); tufA (Elongation factor Tu); rpmB (50S ribosomal protein L28); rpsU (30S ribosomal protein S21); rpmF (50S ribosomal protein L32); rplY (50S ribosomal protein L25); rplT (50S ribosomal protein L20); rpmI (50S ribosomal protein L35); rpmE (50S ribosomal protein L31); tig (Trigger factor); secY (Preprotein translocase subunit SecY); rplO (50S ribosomal protein L15); rpsE (30S ribosomal protein S5); rplR (50S ribosomal protein L18); rplF (50S ribosomal protein L6); rpsH (30S ribosomal protein S8); rpsZ (30S ribosomal protein S14 type Z); rplE (50S ribosomal protein L5); rplX (50S ribosomal protein L24); rplN (50S ribosomal protein L14); rpsQ (30S ribosomal protein S17); rpmC (50S ribosomal protein L29); rplP (50S ribosomal protein L16); rpsC (30S ribosomal protein S3); rplV (50S ribosomal protein L22); rpsS (30S ribosomal protein S19); rplB (50S ribosomal protein L2); rplW (50S ribosomal protein L23); rplD (50S ribosomal protein L4); rplC (50S ribosomal protein L3); rpsJ (30S ribosomal protein S10)
Glycolysis / Gluconeogenesis, and Serine biosynthesis: tktA (Transketolase 1); pgi (Glucose-6-phosphate isomerase); serA_1 (D-3-phosphoglycerate dehydrogenase); gap (Glyceraldehyde-3-phosphate dehydrogenase); pgk (Phosphoglycerate kinase); tpiA (Triosephosphate isomerase); fba (Fructose-bisphosphate aldolase); pckA (Phosphoenolpyruvate carboxykinase [ATP]); serA_2 (D-3-phosphoglycerate dehydrogenase); fbp (Fructose-1,6-bisphosphatase class 1); ALU99909.1 (Hypothetical protein); gpmI (2,3-bisphosphoglycerate-independent phosphoglycerate mutase); pyk (Pyruvate kinase); serC (Phosphoserine aminotransferase); tal (Transaldolase); eno (Enolase)
Glycolysis, and NADPH regeneration: tktA (Transketolase 1); pgi (Glucose-6-phosphate isomerase); gap (Glyceraldehyde-3-phosphate dehydrogenase); pgk (Phosphoglycerate kinase); tpiA (Triosephosphate isomerase); fba (Fructose-bisphosphate aldolase); pckA (Phosphoenolpyruvate carboxykinase [ATP]); fbp (Fructose-1,6-bisphosphatase class 1); pyk (Pyruvate kinase); tal (Transaldolase); eno (Enolase)
Pentose phosphate pathway: tktA (Transketolase 1); pgi (Glucose-6-phosphate isomerase); fba (Fructose-bisphosphate aldolase); fbp (Fructose-1,6-bisphosphatase class 1); tal (Transaldolase)
Structural constituent of ribosome: rplU (50S ribosomal protein L21); rpmA (50S ribosomal protein L27); rpsT (30S ribosomal protein S20); rplQ (50S ribosomal protein L17); rpsD (30S ribosomal protein S4); rpsK (30S ribosomal protein S11); rpsM (30S ribosomal protein S13); infA (Translation initiation factor IF-1); rplM (50S ribosomal protein L13); rpsI (30S ribosomal protein S9); rpsB (30S ribosomal protein S2); rpsR (30S ribosomal protein S18); rpsF (30S ribosomal protein S6); rpsO (30S ribosomal protein S15); rpmH (50S ribosomal protein L34); rpsP (30S ribosomal protein S16); rplI (50S ribosomal protein L9); fusA (Elongation factor G); rpsG (30S ribosomal protein S7); rpsL (30S ribosomal protein S12); rpoBC_2 (Bifunctional DNA-directed RNA polymerase subunit beta-beta); rplL (50S ribosomal protein L7/L12); rplJ (50S ribosomal protein L10); rplA (50S ribosomal protein L1); rplK (50S ribosomal protein L11); rpmG2 (50S ribosomal protein L33 2); rpmB (50S ribosomal protein L28); rpsU (30S ribosomal protein S21); rpmF (50S ribosomal protein L32); rplY (50S ribosomal protein L25); rplT (50S ribosomal protein L20); rpmI (50S ribosomal protein L35); rpmE (50S ribosomal protein L31); secY (Preprotein translocase subunit SecY); rplO (50S ribosomal protein L15); rpsE (30S ribosomal protein S5); rplR (50S ribosomal protein L18); rplF (50S ribosomal protein L6); rpsH (30S ribosomal protein S8); rpsZ (30S ribosomal protein S14 type Z); rplE (50S ribosomal protein L5); rplX (50S ribosomal protein L24); rplN (50S ribosomal protein L14); rpsQ (30S ribosomal protein S17); rpmC (50S ribosomal protein L29); rplP (50S ribosomal protein L16); rpsC (30S ribosomal protein S3); rplV (50S ribosomal protein L22); rpsS (30S ribosomal protein S19); rplB (50S ribosomal protein L2); rplW (50S ribosomal protein L23); rplD (50S ribosomal protein L4); rplC (50S ribosomal protein L3); rpsJ (30S ribosomal protein S10)
Serine biosynthesis, and Alkaline-phosphatase-like, core domain superfamily: serA_1 (D-3-phosphoglycerate dehydrogenase); serA_2 (D-3-phosphoglycerate dehydrogenase); ALU99909.1 (Hypothetical protein); gpmI (2,3-bisphosphoglycerate-independent phosphoglycerate mutase); serC (Phosphoserine aminotransferase)
Valine, leucine and isoleucine biosynthesis: ilvD (Dihydroxy-acid dehydratase); ilvB (Acetolactate synthase large subunit); ilvH (Acetolactate synthase isozyme 3 small subunit); ALU99514.1 (Hypothetical protein); yccU (Hypothetical protein); tdcB (L-threonine dehydratase catabolic TdcB); ilvC (Ketol-acid reductoisomerase); ilvE (Branched-chain-amino-acid aminotransferase); leuD1 (3-isopropylmalate dehydratase small subunit 1); leuC (3-isopropylmalate dehydratase large subunit); leuB (3-isopropylmalate dehydrogenase); leuA (2-isopropylmalate synthase)
Structural constituent of ribosome: rplQ (50S ribosomal protein L17); rpsD (30S ribosomal protein S4); rpsK (30S ribosomal protein S11); rpsM (30S ribosomal protein S13); infA (Translation initiation factor IF-1); rplM (50S ribosomal protein L13); rpsI (30S ribosomal protein S9); rpsB (30S ribosomal protein S2); rpsO (30S ribosomal protein S15); rpsP (30S ribosomal protein S16); fusA (Elongation factor G); rpsG (30S ribosomal protein S7); rpsL (30S ribosomal protein S12); rpoBC_2 (Bifunctional DNA-directed RNA polymerase subunit beta-beta); rplL (50S ribosomal protein L7/L12); rplJ (50S ribosomal protein L10); rplA (50S ribosomal protein L1); rplK (50S ribosomal protein L11); secY (Preprotein translocase subunit SecY); rplO (50S ribosomal protein L15); rpsE (30S ribosomal protein S5); rplR (50S ribosomal protein L18); rplF (50S ribosomal protein L6); rpsH (30S ribosomal protein S8); rpsZ (30S ribosomal protein S14 type Z); rplE (50S ribosomal protein L5); rplX (50S ribosomal protein L24); rplN (50S ribosomal protein L14); rpsQ (30S ribosomal protein S17); rpmC (50S ribosomal protein L29); rplP (50S ribosomal protein L16); rpsC (30S ribosomal protein S3); rplV (50S ribosomal protein L22); rpsS (30S ribosomal protein S19); rplB (50S ribosomal protein L2); rplW (50S ribosomal protein L23); rplD (50S ribosomal protein L4); rplC (50S ribosomal protein L3); rpsJ (30S ribosomal protein S10)
Valine, leucine and isoleucine biosynthesis: ilvB (Acetolactate synthase large subunit); ilvH (Acetolactate synthase isozyme 3 small subunit); ilvC (Ketol-acid reductoisomerase); leuD1 (3-isopropylmalate dehydratase small subunit 1); leuC (3-isopropylmalate dehydratase large subunit); leuB (3-isopropylmalate dehydrogenase); leuA (2-isopropylmalate synthase)
Structural constituent of ribosome: rpsD (30S ribosomal protein S4); rpsK (30S ribosomal protein S11); rpsM (30S ribosomal protein S13); infA (Translation initiation factor IF-1); rplM (50S ribosomal protein L13); rpsI (30S ribosomal protein S9); rpsB (30S ribosomal protein S2); rpsO (30S ribosomal protein S15); rpsP (30S ribosomal protein S16); fusA (Elongation factor G); rpsG (30S ribosomal protein S7); rpsL (30S ribosomal protein S12); secY (Preprotein translocase subunit SecY); rplO (50S ribosomal protein L15); rpsE (30S ribosomal protein S5); rplR (50S ribosomal protein L18); rplF (50S ribosomal protein L6); rpsH (30S ribosomal protein S8); rpsZ (30S ribosomal protein S14 type Z); rplE (50S ribosomal protein L5); rplX (50S ribosomal protein L24); rplN (50S ribosomal protein L14); rpsQ (30S ribosomal protein S17); rpmC (50S ribosomal protein L29); rplP (50S ribosomal protein L16); rpsC (30S ribosomal protein S3); rplV (50S ribosomal protein L22); rpsS (30S ribosomal protein S19); rplB (50S ribosomal protein L2); rplW (50S ribosomal protein L23); rplD (50S ribosomal protein L4); rplC (50S ribosomal protein L3); rpsJ (30S ribosomal protein S10)
rRNA-binding: rpsD (30S ribosomal protein S4); rpsK (30S ribosomal protein S11); rpsM (30S ribosomal protein S13); infA (Translation initiation factor IF-1); rplM (50S ribosomal protein L13); secY (Preprotein translocase subunit SecY); rplO (50S ribosomal protein L15); rpsE (30S ribosomal protein S5); rplR (50S ribosomal protein L18); rplF (50S ribosomal protein L6); rpsH (30S ribosomal protein S8); rpsZ (30S ribosomal protein S14 type Z); rplE (50S ribosomal protein L5); rplX (50S ribosomal protein L24); rplN (50S ribosomal protein L14); rpsQ (30S ribosomal protein S17); rpmC (50S ribosomal protein L29); rplP (50S ribosomal protein L16); rpsC (30S ribosomal protein S3); rplV (50S ribosomal protein L22); rpsS (30S ribosomal protein S19); rplB (50S ribosomal protein L2); rplW (50S ribosomal protein L23); rplD (50S ribosomal protein L4); rplC (50S ribosomal protein L3); rpsJ (30S ribosomal protein S10)
